One subsystem of EMBL GEMs Methylotenera mobilis JLW8, a genome-scale metabolic model of Methylotenera mobilis JLW8: 44 reactions and 27 genes.
The model file names no subsystems; reactions are grouped by the subsystem or pathway that their identifiers have in BiGG, VMH, KEGG or MetaCyc, so a group may be only a fragment of its pathway.

1. 2 Phosphoglycolate transport inout via proton symport
   H+ [extracellular space] + 2-Phosphoglycolate [extracellular space] <=> 2-Phosphoglycolate [cytosol] + H+ [cytosol]

2. Butanesulfonate transport via ABC system
   ATP [cytosol] + H2O [cytosol] + Butanesulfonate [extracellular space] => ADP [cytosol] + H+ [cytosol] + Phosphate [cytosol] + Butanesulfonate [cytosol]
   Genes: WP_012777470.1 and WP_012777471.1 and WP_012777473.1

3. Cadminum transport out via antiport
   Cadmium [cytosol] + H+ [extracellular space] + Potassium [extracellular space] => H+ [cytosol] + Potassium [cytosol] + Cadmium [extracellular space]
   Genes: WP_015832417.1

4. CO2 transport via diffusion ( cytosol to periplasm )
   CO2 [cytosol] => CO2 [periplasm]

5. Cobalt (Co+2) transport via diffusion (extracellular to cytoplasm)
   Co2+ [cytosol] <=> Co2+ [extracellular space]
   Genes: WP_015831613.1

6. Chromate transport out via proton antiport
   H+ [extracellular space] + Chromate [cytosol] => H+ [cytosol] + Chromate [extracellular space]
   Genes: WP_015833030.1

7. Copper export via ATPase, EC 3.6.3.4
   ATP [cytosol] + Cu2+ [cytosol] + H2O [cytosol] => ADP [cytosol] + H+ [cytosol] + Phosphate [cytosol] + Cu2+ [extracellular space]
   Genes: WP_015832151.1 or WP_015832430.1

8. Cys Gly transport in via symport
   Cys-Gly [extracellular space] + H+ [extracellular space] => Cys-Gly [cytosol] + H+ [cytosol]

9. Dodecanoate transport via proton symport
   Dodecanoate (n-C12:0) [periplasm] + H+ [periplasm] => Dodecanoate (n-C12:0) [cytosol] + H+ [cytosol]

10. D-serine transport via proton symport
   H+ [extracellular space] + D-Serine [extracellular space] <=> H+ [cytosol] + D-Serine [cytosol]

11. Ethanesulfonate transport via ABC system
   ATP [cytosol] + H2O [cytosol] + Ethanesulfonate [extracellular space] => ADP [cytosol] + H+ [cytosol] + Phosphate [cytosol] + Ethanesulfonate [cytosol]
   Genes: WP_012777470.1 and WP_012777471.1 and WP_012777473.1

12. Iron (II) transport via ABC system
   ATP [cytosol] + H2O [cytosol] + Fe2+ [extracellular space] => ADP [cytosol] + Fe2+ [cytosol] + H+ [cytosol] + Phosphate [cytosol]
   Genes: WP_015832772.1

13. D galactose transport in via proton symport
   D-Galactose [extracellular space] + H+ [extracellular space] => D-Galactose [cytosol] + H+ [cytosol]

14. L glutamate transport via proton symport  reversible
   L-Glutamate [extracellular space] + H+ [extracellular space] <=> L-Glutamate [cytosol] + H+ [cytosol]
   Genes: WP_015833156.1

15. Glycerol-3-phosphate : phosphate antiporter
   Phosphate [cytosol] + Glycerol 3-phosphate [extracellular space] => Glycerol 3-phosphate [cytosol] + Phosphate [extracellular space]

16. Glycogen transport in
   Glycogen [extracellular space] => Glycogen [cytosol]

17. Glycerol transport via uniport (facilitated diffusion)
   Glycerol [extracellular space] => Glycerol [cytosol]
   Genes: WP_015832748.1

18. H2CO3TP
   Carbonic acid [extracellular space] <=> Carbonic acid [cytosol]

19. Hexadecanoate transport via proton symport
   H+ [periplasm] + Hexadecanoate (n-C16:0) [periplasm] => H+ [cytosol] + Hexadecanoate (n-C16:0) [cytosol]

20. Hexanesulfonate transport via ABC system
   ATP [cytosol] + H2O [cytosol] + Hexanesulfonate [extracellular space] => ADP [cytosol] + H+ [cytosol] + Phosphate [cytosol] + Hexanesulfonate [cytosol]
   Genes: WP_012777470.1 and WP_012777471.1 and WP_012777473.1

21. Indoleacetaldehyde transport  extracellular
   Indole 3 acetaldehyde [cytosol] <=> Indole 3 acetaldehyde [extracellular space]

22. Isethionate transport via ABC system
   ATP [cytosol] + H2O [cytosol] + Isethionate [extracellular space] => ADP [cytosol] + H+ [cytosol] + Phosphate [cytosol] + Isethionate [cytosol]
   Genes: WP_012777470.1 and WP_012777471.1 and WP_012777473.1

23. Potassium ABC transporter, EC 3.6.3.12
   ATP [cytosol] + H2O [cytosol] + Potassium [extracellular space] => ADP [cytosol] + H+ [cytosol] + Potassium [cytosol] + Phosphate [cytosol]
   Genes: WP_015832394.1 and WP_015832395.1 and WP_015832396.1

24. L lysine transport out via proton antiport reversible
   L-Lysine [cytosol] + H+ [extracellular space] => H+ [cytosol] + L-Lysine [extracellular space]
   Genes: WP_015832439.1

25. Maltose transport via ABC system, EC 3.6.3.19
   ATP [cytosol] + H2O [cytosol] + Maltose [extracellular space] => ADP [cytosol] + H+ [cytosol] + Maltose [cytosol] + Phosphate [cytosol]

26. MAN1P transport inout via proton symport
   H+ [extracellular space] + D-Mannose 1-phosphate [extracellular space] <=> H+ [cytosol] + D-Mannose 1-phosphate [cytosol]

27. Magnesium transport in/out via permease (no H+)
   Magnesium [extracellular space] => Magnesium [cytosol]
   Genes: WP_015831322.1 or WP_015831613.1

28. Methanesulfonate transport via ABC system
   ATP [cytosol] + H2O [cytosol] + Methanesulfonate [extracellular space] => ADP [cytosol] + H+ [cytosol] + Methanesulfonate [cytosol] + Phosphate [cytosol]
   Genes: WP_012777470.1 and WP_012777471.1 and WP_012777473.1

29. Sodium proton antiporter (H:NA is 2)
   Sodium [cytosol] + 2 H+ [extracellular space] => 2 H+ [cytosol] + Sodium [extracellular space]
   Genes: WP_015832797.1

30. Nickel transport via ABC system, EC 3.6.3.24
   ATP [cytosol] + H2O [cytosol] + Nickel [extracellular space] => ADP [cytosol] + H+ [cytosol] + Nickel [cytosol] + Phosphate [cytosol]

31. Nitrate transport in via proton symport
   H+ [extracellular space] + Nitrate [extracellular space] => H+ [cytosol] + Nitrate [cytosol]
   Genes: WP_015832590.1

32. Octadecanoate transport via proton symport
   H+ [periplasm] + Octadecanoate (n-C18:0) [periplasm] => H+ [cytosol] + Octadecanoate (n-C18:0) [cytosol]
   Genes: WP_015832831.1

33. Octadecenoate transport via proton symport
   H+ [periplasm] + Octadecenoate (n-C18:1) [periplasm] => H+ [cytosol] + Octadecenoate (n-C18:1) [cytosol]
   Genes: WP_015832831.1

34. Phosphate transport via ABC system, EC 3.6.3.27
   ATP [cytosol] + H2O [cytosol] + Phosphate [extracellular space] => ADP [cytosol] + H+ [cytosol] + 2 Phosphate [cytosol]
   Genes: WP_015832632.1

35. Ferredoxin:NAD oxidoreductase ( 2 protons traslocation)
   3 H+ [cytosol] + NAD+ [cytosol] + Ferredoxin (reduced form 4:2) [cytosol] => NADH [cytosol] + 2 H+ [extracellular space] + Ferredoxin (oxidized form 4:2) [cytosol]
   Genes: WP_015832892.1 and WP_015832893.1 and WP_015832894.1 and WP_015832895.1 and WP_015832896.1 and WP_015832897.1

36. SKMt2
   H+ [extracellular space] + Shikimate [extracellular space] <=> H+ [cytosol] + Shikimate [cytosol]
   Genes: WP_015831354.1

37. Spermidine transport via ABC system, EC 3.6.3.31
   ATP [cytosol] + H2O [cytosol] + Spermidine [extracellular space] => ADP [cytosol] + H+ [cytosol] + Phosphate [cytosol] + Spermidine [cytosol]

38. Spermidine transport in via proton symport
   H+ [periplasm] + Spermidine [periplasm] => H+ [cytosol] + Spermidine [cytosol]

39. Sulfur diffusion
   Sulfur [extracellular space] <=> Sulfur [cytosol]
   Genes: none (spontaneous)

40. Sulfoacetate transport via ABC system
   ATP [cytosol] + H2O [cytosol] + Sulfoacetate [extracellular space] => ADP [cytosol] + H+ [cytosol] + Phosphate [cytosol] + Sulfoacetate [cytosol]
   Genes: WP_012777470.1 and WP_012777471.1 and WP_012777473.1

41. Taurine transport via ABC system, EC 3.6.3.36
   ATP [cytosol] + H2O [cytosol] + Taurine [extracellular space] => ADP [cytosol] + H+ [cytosol] + Phosphate [cytosol] + Taurine [cytosol]
   Genes: WP_012777470.1 and WP_012777471.1 and WP_012777473.1

42. Tetradecanoate transport via proton symport
   H+ [periplasm] + Tetradecanoate (n-C14:0) [periplasm] => H+ [cytosol] + Tetradecanoate (n-C14:0) [cytosol]

43. Urate permease
   H+ [extracellular space] + Urate [extracellular space] <=> H+ [cytosol] + Urate [cytosol]

44. Zinc transport out via antiport
   Zinc [cytosol] + H+ [extracellular space] + Potassium [extracellular space] => H+ [cytosol] + Potassium [cytosol] + Zinc [extracellular space]
   Genes: WP_015832417.1

Genes: WP_012777470.1, WP_012777471.1, WP_012777473.1, WP_015832417.1, WP_015831613.1, WP_015833030.1, WP_015832151.1, WP_015832430.1, WP_015832772.1, WP_015833156.1, WP_015832748.1, WP_015832394.1, WP_015832395.1, WP_015832396.1, WP_015832439.1, WP_015831322.1, WP_015832797.1, WP_015832590.1, WP_015832831.1, WP_015832632.1, WP_015832892.1, WP_015832893.1, WP_015832894.1, WP_015832895.1, WP_015832896.1, WP_015832897.1, WP_015831354.1

Subsystem: Transport